Organism: Punica granatum
Source: MapMan bin assignment (PLAZA 5.0)

Genes assigned to this bin (2):
- PGR142G0662
- PGR083G1700

MapMan bin: RNA biosynthesis > RNA polymerase II-dependent transcription > transcription co-activation > TAF module shared with SAGA/TFIId complexes > component TAF6
Identifier: 15.3.4.1.2
Parent bin: RNA biosynthesis > RNA polymerase II-dependent transcription > transcription co-activation > TAF module shared with SAGA/TFIId complexes
